L-glutamate biosynthesis via GLT pathway in Laetiporus sulphureus 93-53

Class: Amino-acid biosynthesis. Proteins placed by automatic annotation (unreviewed entries).

Sub-pathway: L-glutamate from 2-oxoglutarate and L-glutamine (NAD(+) route)
Step 1 of 1: glutamate synthase (NADH) (EC 1.4.1.14). Genes: LAESUDRAFT_754961 (A0A165H662)
  2 L-glutamate + NAD(+) = L-glutamine + 2-oxoglutarate + NADH + H(+) [RHEA:13753]
